A KEGG organism pathway
Organism: Legionella lytica (Prokaryotes > Bacteria > other Gammaproteobacteria > Legionella)
Projected from a reference pathway through KEGG orthologs, so not all of it need apply to this organism.

## Reactions
L-Methionine => S-Adenosyl-L-methionine. Orthophosphate + Diphosphate + S-Adenosyl-L-methionine <=> ATP + L-Methionine + H2O (R00177, EC 2.5.1.6). Catalysed by S-adenosylmethionine synthetase: J2N86_11790.
3-Dehydroshikimate => 3,5-Dehydroshikimate. 3-Dehydroshikimate + NADP+ <=> 3,5-Dehydroshikimate + NADPH + H+ (R12885, EC 1.1.1.25). Catalysed by shikimate dehydrogenase: aroE (J2N86_12605).

This pathway is Biosynthesis of various plant secondary metabolites - Legionella lytica.
KEGG pathway lly00999
Class: Metabolism > Biosynthesis of other secondary metabolites
